AGORA2 Bacteroides thetaiotaomicron 3731: Alanine and aspartate metabolism
Organism: Bacteroides thetaiotaomicron 3731
10 reactions and 13 genes.

1. Alanine dehydrogenase (EC 1.4.1.1) (ALAD_R)
   L-alanine + H2O + NAD+ <-> H+ + NADH + Ammonium + Pyruvate  (cytosol)
   Genes: Bacteroides_thetaiotaomicron_3731.RAST.CDS.1740

2. Alanine Racemase (ALAR), EC 5.1.1.1
   L-alanine <-> D-alanine  (cytosol)
   Genes: Bacteroides_thetaiotaomicron_3731.RAST.CDS.506

3. D-alanine--D-alanine ligase (EC 6.3.2.4) (ALAALA)
   2 D-alanine + ATP -> ADP + D-Alanyl-D-alanine + H+ + phosphate  (cytosol)

4. Argininosuccinate Lyase (ARGSL), EC 4.3.2.1
   N(omega)-(L-Arginino)succinate <-> L-arginine + Fumarate  (cytosol)
   Genes: Bacteroides_thetaiotaomicron_3731.RAST.CDS.2636

5. Argininosuccinate Synthase (ARGSS), EC 6.3.4.5
   L-aspartate + ATP + L-citrulline -> AMP + N(omega)-(L-Arginino)succinate + H+ + Diphosphate  (cytosol)
   Genes: Bacteroides_thetaiotaomicron_3731.RAST.CDS.2666

6. Asparagine Synthase (Glutamine-Hydrolysing) (ASNS1), EC 6.3.5.4
   L-aspartate + ATP + L-glutamine + H2O -> AMP + L-asparagine + L-glutamate + H+ + Diphosphate  (cytosol)
   Genes: Bacteroides_thetaiotaomicron_3731.RAST.CDS.821

7. L-Asparagine Amidohydrolase / Cyanoamino Acid Metabolism / Nitrogen Metabolism Ec:3.5.1.1 Ec:3.5.1.38 (r0127)
   L-asparagine + H2O -> L-aspartate + Ammonium  (cytosol)
   Genes: Bacteroides_thetaiotaomicron_3731.RAST.CDS.1570

8. asparagine synthetase (ASNS2), EC 6.3.1.1
   L-aspartate + ATP + Ammonium -> AMP + L-asparagine + H+ + Diphosphate  (cytosol)
   Genes: Bacteroides_thetaiotaomicron_3731.RAST.CDS.241

9. L-aspartase (ASPT), EC 4.3.1.1
   L-aspartate -> Fumarate + Ammonium  (cytosol)
   Genes: Bacteroides_thetaiotaomicron_3731.RAST.CDS.1568

10. Aspartate Transaminase (ASPTA), EC 2.6.1.1
   2-Oxoglutarate + L-aspartate <-> L-glutamate + Oxaloacetate  (cytosol)
   Genes: Bacteroides_thetaiotaomicron_3731.RAST.CDS.1403 or Bacteroides_thetaiotaomicron_3731.RAST.CDS.4269 or Bacteroides_thetaiotaomicron_3731.RAST.CDS.1249 or Bacteroides_thetaiotaomicron_3731.RAST.CDS.19 or Bacteroides_thetaiotaomicron_3731.RAST.CDS.1815